Organism: Chitinibacter bivalviorum. Proteins placed by automatic annotation (unreviewed entries).

Other members. Genes: HQ393_05745 (A0A7H9BGX3)

Pathway: lipooligosaccharide biosynthesis (bacterial outer membrane biogenesis) in Chitinibacter bivalviorum.
